(R)-pantothenate biosynthesis in Leptospira alstonii serovar Pingchang str. 80-412

Class: Cofactor biosynthesis. Proteins placed by automatic annotation (unreviewed entries).

Sub-pathway: (R)-pantoate from 3-methyl-2-oxobutanoate
Step 1 of 2: 3-methyl-2-oxobutanoate hydroxymethyltransferase (EC 2.1.2.11). Genes: panB (LEP1GSC193_1166, T0G6X8)
  (6R)-5,10-methylene-5,6,7,8-tetrahydrofolate + 3-methyl-2-oxobutanoate + H2O = 2-dehydropantoate + (6S)-5,6,7,8-tetrahydrofolate [RHEA:11824]
Step 2 of 2: 2-dehydropantoate 2-reductase (EC 1.1.1.169). Genes: LEP1GSC193_2049 (T0H7W1)
  (R)-pantoate + NADP(+) = 2-dehydropantoate + NADPH + H(+) [RHEA:16233]

Sub-pathway: beta-alanine from L-aspartate
Step 1 of 1: aspartate 1-decarboxylase (EC 4.1.1.11). Genes: panD (LEP1GSC193_4201, T0FUM0)
  L-aspartate + H(+) = beta-alanine + CO2 [RHEA:19497]

Sub-pathway: (R)-pantothenate from (R)-pantoate and beta-alanine
Step 1 of 1: pantoate--beta-alanine ligase (AMP-forming) (EC 6.3.2.1). Genes: panC (LEP1GSC193_0375, T0G375)
  (R)-pantoate + beta-alanine + ATP = (R)-pantothenate + AMP + diphosphate + H(+) [RHEA:10912]
